Helicobacter cinaedi PAGU611
============================

Carbohydrate-active enzymes of this genome, by CAZy family (locus or protein name [GenBank protein]).
Taxonomy ID: 1172562
Lineage: cellular organisms; Bacteria; Pseudomonadati; Campylobacterota; Epsilonproteobacteria; Campylobacterales; Helicobacteraceae; Helicobacter; Helicobacter cinaedi
Glycoside Hydrolases (GH) in 6 proteins; GlycosylTransferases (GT) in 34 proteins; Carbohydrate Esterases (CE) in 1 proteins; Carbohydrate-Binding Modules (CBM) in 1 proteins

GH23
  HCN_0404 [BAM11707.1]
  HCN_0933 [BAM15016.1]
GH23+CBM50
  HCN_1956 (DniR) [BAM13111.1]
GH25
  HCN_0477 [BAM11770.1]
GH33
  HCN_0866 [BAM12120.1]
GH104
  HCN_1374 [BAM12578.1]
GT2
  HCN_0311 [BAM11623.1]
  HCN_0612 [BAM11888.1]
  HCN_0662 [BAM11933.1]
  HCN_0532 [BAM11821.1]
  HCN_0700 (possible fragment) [BAM11969.1]
  HCN_1803 (fragment) [BAM12971.1]
  HCN_1124 [BAM12345.1]
  HCN_1804 (fragment) [BAM12972.1]
  HCN_0147 [BAM11475.1]
  HCN_0310 [BAM11622.1]
  HCN_0698 [BAM11967.1]
  HCN_1699 (fragment) [BAM12879.1]
GT2+GT2
  HCN_1660 [BAM12844.1]
GT4
  HCN_2053 [BAM13197.1]
  HCN_0146 [BAM11474.1]
  HCN_0281 (fragment) [BAM11597.1]
  HCN_1662 (fragment) [BAM12846.1]
GT9
  HCN_0143 [BAM14933.1]
  HCN_0978 (fragment) [BAM12215.1]
GT10
  HCN_0898 (possible fragment) [BAM12149.1]
GT11
  HCN_1788 [BAM12957.1]
GT19
  HCN_1698 [BAM12878.1]
GT25
  HCN_0538 [BAM14974.1]
GT28
  HCN_0195 (MurG) [BAM11520.1]
GT30
  HCN_0267 (WaaA) [BAM14945.1]
GT51
  HCN_0436 [BAM11735.1]
  HCN_1770 (PbpA) [BAM12942.1]
GT111
  HCN_0609 [BAM11885.1]
GT119
  HCN_1671 (Ftsw_1) [BAM12855.1]
  HCN_1222 (Ftsw_2) [BAM12436.1]
GTnc
  HCN_1784 [BAM12954.1]
  HCN_0366 [BAM11675.1]
  HCN_0804 [BAM12060.1]
  HCN_0605 [BAM11882.1]
CE11
  HCN_0080 (LpxC) [BAM14927.1]